Tricarboxylic acid cycle in Methylorubrum populi BJ001

Class: Carbohydrate metabolism. Proteins placed by automatic annotation (unreviewed entries).

Sub-pathway: succinate from succinyl-CoA (ligase route)
Step 1 of 1: succinate--CoA ligase (ADP-forming) (EC 6.2.1.5); succinate--CoA ligase (GDP-forming) (EC 6.2.1.4). Genes: sucD (Mpop_1585, B1ZG91), sucD (Mpop_1752, B1ZHH9)
  succinate + ATP + CoA = succinyl-CoA + ADP + phosphate [RHEA:17661]
  GTP + succinate + CoA = succinyl-CoA + GDP + phosphate [RHEA:22120]
Step 1 of 1: succinate--CoA ligase (ADP-forming) (EC 6.2.1.5); succinate--CoA ligase (GDP-forming) (EC 6.2.1.4); malate--CoA ligase (EC 6.2.1.9). Genes: sucC (Mpop_1586, B1ZG92), sucC (Mpop_1751, B1ZHH8)
  succinate + ATP + CoA = succinyl-CoA + ADP + phosphate [RHEA:17661]
  GTP + succinate + CoA = succinyl-CoA + GDP + phosphate [RHEA:22120]
  (S)-malate + ATP + CoA = (S)-malyl-CoA + ADP + phosphate [RHEA:26193]

Sub-pathway: fumarate from succinate (eukaryal route)
Step 1 of 1: succinate dehydrogenase (EC 1.3.5.1). Genes: Mpop_4278 (B1ZDZ1), Mpop_4282 (B1ZDZ5)
  a quinone + succinate = fumarate + a quinol [RHEA:40523]

Sub-pathway: (S)-malate from fumarate
Step 1 of 1: fumarate hydratase (EC 4.2.1.2). Genes: fumC (Mpop_2786, B1ZDM3)
  (S)-malate = fumarate + H2O [RHEA:12460]

Sub-pathway: oxaloacetate from (S)-malate (quinone route)
Step 1 of 1: malate dehydrogenase (quinone) (EC 1.1.5.4). Genes: mqo (Mpop_1509, B1ZFA2)
  (S)-malate + a quinone = a quinol + oxaloacetate [RHEA:46012]

Sub-pathway: isocitrate from oxaloacetate
Step 1 of 2: citrate synthase (unknown stereospecificity) (EC 2.3.3.16); citrate (Si)-synthase (EC 2.3.3.1). Genes: Mpop_5222 (B1Z9T0)
  oxaloacetate + acetyl-CoA + H2O = citrate + CoA + H(+) [RHEA:16845]
Step 2 of 2: aconitate hydratase (EC 4.2.1.3); 2-methylisocitrate dehydratase (EC 4.2.1.99). Genes: Mpop_2760 (B1ZD46)
  citrate = D-threo-isocitrate [RHEA:10336]
  (2S,3R)-3-hydroxybutane-1,2,3-tricarboxylate = 2-methyl-cis-aconitate + H2O [RHEA:17941]

Not placed at a step:
Other members. Genes: Mpop_4277 (B1ZDZ0)
